DNA damage response > DNA-protein crosslink (DPC) repair
Utricularia gibba, MapMan bin assignment (PLAZA 5.0)

Identifier: 14.10
Parent bin: DNA damage response
Child terms with annotated genes: DNA damage response > DNA-protein crosslink (DPC) repair > tyrosyl-DNA phosphodiesterase (TDP1) (1); DNA damage response > DNA-protein crosslink (DPC) repair > protein component peptidase (WSS1a) (1)

DNA damage response > DNA-protein crosslink (DPC) repair > tyrosyl-DNA phosphodiesterase (TDP1) (1):
unitig_748.g7139

DNA damage response > DNA-protein crosslink (DPC) repair > protein component peptidase (WSS1a) (1):
- unitig_27.g25148
